Cell cycle organisation > cell cycle control > cyclin-dependent regulation > cyclin activities > cyclin (CYCH)
Triticum dicoccoides, MapMan bin assignment (PLAZA 5.0)

Identifier: 13.1.1.1.5
Parent bin: Cell cycle organisation > cell cycle control > cyclin-dependent regulation > cyclin activities

Genes assigned to this bin (2):
- LOC119286733 (cyclin-H1-1-like)
- TRIDC4BG010450
